MapMan bin: Protein homeostasis > autophagy > phagophore expansion > membrane shuttling > ATG9-2-18 membrane-recruiting complex
Species: Utricularia gibba
Database: MapMan bin assignment (PLAZA 5.0)
Identifier: 19.3.3.5.1
Parent bin: Protein homeostasis > autophagy > phagophore expansion > membrane shuttling
Child terms with annotated genes: Protein homeostasis > autophagy > phagophore expansion > membrane shuttling > ATG9-2-18 membrane-recruiting complex > component ATG9 (2); Protein homeostasis > autophagy > phagophore expansion > membrane shuttling > ATG9-2-18 membrane-recruiting complex > component ATG2 (1); Protein homeostasis > autophagy > phagophore expansion > membrane shuttling > ATG9-2-18 membrane-recruiting complex > component ATG18 (8)

Protein homeostasis > autophagy > phagophore expansion > membrane shuttling > ATG9-2-18 membrane-recruiting complex > component ATG9 (2):
- unitig_0.g154
- unitig_60.g25752

Protein homeostasis > autophagy > phagophore expansion > membrane shuttling > ATG9-2-18 membrane-recruiting complex > component ATG2 (1):
- unitig_21.g20750

Protein homeostasis > autophagy > phagophore expansion > membrane shuttling > ATG9-2-18 membrane-recruiting complex > component ATG18 (8):
unitig_0.g1189, unitig_0.g2383, unitig_0.g2692, unitig_0.g638, unitig_0.g654, unitig_26.g9970, unitig_52.g17358, unitig_61.g26320
